Acetyl-CoA biosynthesis in Vallitalea guaymasensis

Class: Metabolic intermediate biosynthesis. Proteins placed by automatic annotation (unreviewed entries).

Sub-pathway: acetyl-CoA from acetate
Step 1 of 2: acetate kinase (EC 2.7.2.1). Genes: ackA (HYG85_00150, A0A8J8SAI5)
  acetate + ATP = acetyl phosphate + ADP [RHEA:11352]
